# Monobactam biosynthesis - Nonlabens ponticola
KEGG pathway noj00261
Organism: Nonlabens ponticola (Prokaryotes > Bacteria > Bacteroidota > Nonlabens)
Genes are placed on KEGG's reference pathway by orthology. The organism may not use every step.
Only part of this genome's gene assignments is listed here.
Class: Metabolism > Biosynthesis of other secondary metabolites

Monobactams are beta-lactam antibiotics containing a monocyclic beta-lactam nucleus, which is structurally different from penicillin and cephalosporin core structures with another fused ring. This diagram shows biosynthesis of nocardicin A, a naturally occurring monobactam, via the pentapeptide formed by condensation of L-4-hydroxyphenylglycine (L-pHPG), L-arginine and L-serine. Other naturally occurring monobactams are also shown but the biosynthetic pathway is not yet fully characterized. Sulfazecin and other 3-aminomonobactamic acid derivatives are derived from serine or threonine, and tabtoxinine-beta-lactam is a phytotoxin. Aztreonam, a synthetic monobactam originally isolated as SQ 26,180 from Chromobacterium violaceum, is the first clinically used monobactam.

Reactions:
* Sulfate => Adenylyl sulfate. ATP + Sulfate <=> Diphosphate + Adenylyl sulfate (R00529, EC 2.7.7.4). Catalysed by sulfate adenylyltransferase subunit 2: cysD (EJ995_04625).
* (2S,4S)-4-Hydroxy-2,3,4,5-tetrahydrodipicolinate => 2,3,4,5-Tetrahydrodipicolinate. 2,3,4,5-Tetrahydrodipicolinate + NAD+ + H2O <=> (2S,4S)-4-Hydroxy-2,3,4,5-tetrahydrodipicolinate + NADH + H+ (R04198, EC 1.17.1.8). Catalysed by 4-hydroxy-tetrahydrodipicolinate reductase: dapB (EJ995_08465).
* (2S,4S)-4-Hydroxy-2,3,4,5-tetrahydrodipicolinate => 2,3,4,5-Tetrahydrodipicolinate. 2,3,4,5-Tetrahydrodipicolinate + NADP+ + H2O <=> (2S,4S)-4-Hydroxy-2,3,4,5-tetrahydrodipicolinate + NADPH + H+ (R04199, EC 1.17.1.8). Catalysed by 4-hydroxy-tetrahydrodipicolinate reductase: dapB.

Other genes on the map:
* EJ995_02675: aspartate-semialdehyde dehydrogenase [K00133; EC 1.2.1.11]
